Sulfur metabolism - Olsenella sp. oral taxon 807
KEGG pathway olo00920
Organism: Olsenella sp. oral taxon 807 (Prokaryotes > Bacteria > Actinomycetota > Olsenella)
Derived from the reference map by orthology, which does not show that the pathway is active here.
Class: Metabolism > Energy metabolism

## Cysteine biosynthesis, serine => cysteine (module M00021, complete in this genome)
Step 1: L-Serine => O-Acetyl-L-serine. L-Serine + Acetyl-CoA <=> O-Acetyl-L-serine + CoA (R00586, EC 2.3.1.30). Catalysed by serine O-acetyltransferase: ADJ70_09585.
Step 2: O-Acetyl-L-serine + Hydrogen sulfide => L-Cysteine. O-Acetyl-L-serine + Hydrogen sulfide <=> L-Cysteine + Acetate (R00897, EC 2.5.1.47). Catalysed by cysteine synthase: ADJ70_09580, ADJ70_00225.

## Further reactions
* 3'-Phosphoadenylyl sulfate => Sulfite. Thioredoxin + 3'-Phosphoadenylyl sulfate <=> Thioredoxin disulfide + Sulfite + Adenosine 3',5'-bisphosphate (R02021, EC 1.8.4.8). Catalysed by phosphoadenosine phosphosulfate reductase: ADJ70_02925.
* Sulfite <=> Hydrogen sulfide. Hydrogen sulfide + 3 NADP+ + 3 H2O <=> Sulfite + 3 NADPH + 3 H+ (R00858, EC 1.8.1.2). Catalysed by anaerobic sulfite reductase subunit C: ADJ70_11650; anaerobic sulfite reductase subunit B: ADJ70_11645.
* 3'-Phosphoadenylyl sulfate => Adenylyl sulfate. 3'-Phosphoadenylyl sulfate + H2O <=> Adenylyl sulfate + Orthophosphate (R00508, EC 3.1.3.7). Catalysed by bifunctional oligoribonuclease and PAP phosphatase NrnA: ADJ70_13535.
* Sulfite <=> Hydrogen sulfide. Sulfite + 3 NADH + 3 H+ <=> Hydrogen sulfide + 3 NAD+ + 3 H2O (R10146). Catalysed by anaerobic sulfite reductase subunit C: ADJ70_11650; anaerobic sulfite reductase subunit B: ADJ70_11645.
* O-Succinyl-L-homoserine + Hydrogen sulfide => Succinate + L-Homocysteine. O-Succinyl-L-homoserine + Hydrogen sulfide <=> L-Homocysteine + Succinate (R01288, EC 2.5.1.48). Catalysed by cystathionine gamma-synthase: ADJ70_08410.
* L-Homoserine => O-Succinyl-L-homoserine. Succinyl-CoA + L-Homoserine <=> CoA + O-Succinyl-L-homoserine (R01777, EC 2.3.1.46). Catalysed by homoserine O-succinyltransferase/O-acetyltransferase: ADJ70_05655.

## Modules complete in this genome
* Cysteine biosynthesis, serine => cysteine (M00021)
